DUMP biosynthesis in Natrarchaeobius oligotrophus

Class: Pyrimidine metabolism. Proteins placed by automatic annotation (unreviewed entries).

Sub-pathway: dUMP from dCTP (dUTP route)
Step 1 of 2: dCTP deaminase (EC 3.5.4.13). Genes: dcd (EA472_18590, A0A3N6M3W5)
  dCTP + H2O + H(+) = dUTP + NH4(+) [RHEA:22680]
